GDP-L-fucose biosynthesis via de novo pathway in Ameiurus melas

Class: Nucleotide-sugar biosynthesis. Proteins placed by automatic annotation (unreviewed entries).

Sub-pathway: GDP-L-fucose from GDP-alpha-D-mannose
Step 1 of 2: GDP-mannose 4,6-dehydratase (EC 4.2.1.47). Genes: AMELA_G00151660 (A0A7J6ALR2)
  GDP-alpha-D-mannose = GDP-4-dehydro-alpha-D-rhamnose + H2O [RHEA:23820]

Not placed at a step:
Other members. Genes: AMELA_G00229000 (A0A7J5ZZ41), AMELA_G00017820 (A0A7J6BCT4)
